Organism: Noviherbaspirillum sedimenti. Proteins placed by automatic annotation (unreviewed entries).

Member: cysteine desulfurase (EC 2.8.1.7). Genes: iscS (D3878_00250, A0A3A3FZV7)
  (sulfur carrier)-H + L-cysteine = (sulfur carrier)-SH + L-alanine [RHEA:43892]

Pathway: iron-sulfur cluster biosynthesis (cofactor biosynthesis) in Noviherbaspirillum sedimenti.
